# Fatty acid biosynthesis - Proteiniphilum saccharofermentans
KEGG pathway psac00061
Organism: Proteiniphilum saccharofermentans (Prokaryotes > Bacteria > Bacteroidota > Proteiniphilum)
Genes are placed on KEGG's reference pathway by orthology. The organism may not use every step.
Class: Metabolism > Lipid metabolism

## Fatty acid biosynthesis, elongation (module M00083, complete in this genome)
(1) Acetyl-[acyl-carrier protein] + Malonyl-[acyl-carrier protein] => Acetoacetyl-[acp]. Acetyl-[acyl-carrier protein] + Malonyl-[acyl-carrier protein] <=> Acetoacetyl-[acp] + CO2 + Acyl-carrier protein (R04355, EC 2.3.1.179, 2.3.1.41). Catalysed by 3-oxoacyl-[acyl-carrier-protein] synthase I: PSM36_2789; 3-oxoacyl-[acyl-carrier-protein] synthase II: fabF (PSM36_0258), PSM36_0569, PSM36_2780.
(2) Acetoacetyl-[acp] <=> (3R)-3-Hydroxybutanoyl-[acyl-carrier protein]. (3R)-3-Hydroxybutanoyl-[acyl-carrier protein] + NADP+ <=> Acetoacetyl-[acp] + NADPH + H+ (R04533, EC 1.1.1.100). Catalysed by 3-oxoacyl-[acyl-carrier protein] reductase: PSM36_0570, fabG1 (PSM36_1654), fabG3 (PSM36_2790).
(3) (3R)-3-Hydroxybutanoyl-[acyl-carrier protein] <=> But-2-enoyl-[acyl-carrier protein]. (3R)-3-Hydroxybutanoyl-[acyl-carrier protein] <=> But-2-enoyl-[acyl-carrier protein] + H2O (R04428, EC 4.2.1.59). Catalysed by 3-hydroxyacyl-[acyl-carrier-protein] dehydratase: PSM36_0567, PSM36_2775; UDP-3-O-[3-hydroxymyristoyl] N-acetylglucosamine deacetylase / 3-hydroxyacyl-[acyl-carrier-protein] dehydratase: PSM36_2345, lpxC_fabZ (PSM36_2428).
(4) But-2-enoyl-[acyl-carrier protein] <=> Butyryl-[acp]. Butyryl-[acp] + NAD+ <=> But-2-enoyl-[acyl-carrier protein] + NADH + H+ (R04429, EC 1.3.1.9). Catalysed by enoyl-[acyl-carrier protein] reductase I: PSM36_3448; enoyl-[acyl-carrier protein] reductase II: PSM36_0249. Alternatively: Butyryl-[acp] + NADP+ <=> But-2-enoyl-[acyl-carrier protein] + NADPH + H+ (R04430, EC 1.3.1.10). Catalysed by enoyl-[acyl-carrier protein] reductase I: PSM36_3448.
(5) Butyryl-[acp] + Malonyl-[acyl-carrier protein] => 3-Oxohexanoyl-[acp]. Butyryl-[acp] + Malonyl-[acyl-carrier protein] <=> 3-Oxohexanoyl-[acp] + CO2 + Acyl-carrier protein (R04952, EC 2.3.1.179, 2.3.1.41). Catalysed by 3-oxoacyl-[acyl-carrier-protein] synthase I: PSM36_2789; 3-oxoacyl-[acyl-carrier-protein] synthase II: fabF, PSM36_0569, PSM36_2780.
(6) 3-Oxohexanoyl-[acp] <=> (3R)-3-Hydroxyhexanoyl-[acyl-carrier protein]. (3R)-3-Hydroxyhexanoyl-[acyl-carrier protein] + NADP+ <=> 3-Oxohexanoyl-[acp] + NADPH + H+ (R04953, EC 1.1.1.100). Catalysed by 3-oxoacyl-[acyl-carrier protein] reductase: PSM36_0570, fabG1, fabG3.
(7) (3R)-3-Hydroxyhexanoyl-[acyl-carrier protein] <=> trans-Hex-2-enoyl-[acp]. (3R)-3-Hydroxyhexanoyl-[acyl-carrier protein] <=> trans-Hex-2-enoyl-[acp] + H2O (R04954, EC 4.2.1.59). Catalysed by 3-hydroxyacyl-[acyl-carrier-protein] dehydratase: PSM36_0567, PSM36_2775; UDP-3-O-[3-hydroxymyristoyl] N-acetylglucosamine deacetylase / 3-hydroxyacyl-[acyl-carrier-protein] dehydratase: PSM36_2345, lpxC_fabZ.
(8) trans-Hex-2-enoyl-[acp] <=> Hexanoyl-[acp]. Hexanoyl-[acp] + NAD+ <=> trans-Hex-2-enoyl-[acp] + NADH + H+ (R04955, EC 1.3.1.9). Catalysed by enoyl-[acyl-carrier protein] reductase I: PSM36_3448; enoyl-[acyl-carrier protein] reductase II: PSM36_0249. Alternatively: Hexanoyl-[acp] + NADP+ <=> trans-Hex-2-enoyl-[acp] + NADPH + H+ (R04956, EC 1.3.1.10). Catalysed by enoyl-[acyl-carrier protein] reductase I: PSM36_3448.
(9) Hexanoyl-[acp] + Malonyl-[acyl-carrier protein] => 3-Oxooctanoyl-[acp]. Hexanoyl-[acp] + Malonyl-[acyl-carrier protein] <=> 3-Oxooctanoyl-[acp] + CO2 + Acyl-carrier protein (R04957, EC 2.3.1.179, 2.3.1.41). Catalysed by 3-oxoacyl-[acyl-carrier-protein] synthase I: PSM36_2789; 3-oxoacyl-[acyl-carrier-protein] synthase II: fabF, PSM36_0569, PSM36_2780.
(10) 3-Oxooctanoyl-[acp] <=> (3R)-3-Hydroxyoctanoyl-[acyl-carrier protein]. (3R)-3-Hydroxyoctanoyl-[acyl-carrier protein] + NADP+ <=> 3-Oxooctanoyl-[acp] + NADPH + H+ (R04536, EC 1.1.1.100). Catalysed by 3-oxoacyl-[acyl-carrier protein] reductase: PSM36_0570, fabG1, fabG3.
(11) (3R)-3-Hydroxyoctanoyl-[acyl-carrier protein] <=> trans-Oct-2-enoyl-[acp]. (3R)-3-Hydroxyoctanoyl-[acyl-carrier protein] <=> trans-Oct-2-enoyl-[acp] + H2O (R04537, EC 4.2.1.59). Catalysed by 3-hydroxyacyl-[acyl-carrier-protein] dehydratase: PSM36_0567, PSM36_2775; UDP-3-O-[3-hydroxymyristoyl] N-acetylglucosamine deacetylase / 3-hydroxyacyl-[acyl-carrier-protein] dehydratase: PSM36_2345, lpxC_fabZ.
(12) trans-Oct-2-enoyl-[acp] <=> Octanoyl-[acp]. Octanoyl-[acp] + NAD+ <=> trans-Oct-2-enoyl-[acp] + NADH + H+ (R04958, EC 1.3.1.9). Catalysed by enoyl-[acyl-carrier protein] reductase I: PSM36_3448; enoyl-[acyl-carrier protein] reductase II: PSM36_0249. Alternatively: Octanoyl-[acp] + NADP+ <=> trans-Oct-2-enoyl-[acp] + NADPH + H+ (R04959, EC 1.3.1.10). Catalysed by enoyl-[acyl-carrier protein] reductase I: PSM36_3448.
(13) Octanoyl-[acp] + Malonyl-[acyl-carrier protein] => 3-Oxodecanoyl-[acp]. Octanoyl-[acp] + Malonyl-[acyl-carrier protein] <=> 3-Oxodecanoyl-[acp] + CO2 + Acyl-carrier protein (R04960, EC 2.3.1.179, 2.3.1.41). Catalysed by 3-oxoacyl-[acyl-carrier-protein] synthase I: PSM36_2789; 3-oxoacyl-[acyl-carrier-protein] synthase II: fabF, PSM36_0569, PSM36_2780.
(14) 3-Oxodecanoyl-[acp] <=> (3R)-3-Hydroxydecanoyl-[acyl-carrier protein]. (3R)-3-Hydroxydecanoyl-[acyl-carrier protein] + NADP+ <=> 3-Oxodecanoyl-[acp] + NADPH (R04534, EC 1.1.1.100). Catalysed by 3-oxoacyl-[acyl-carrier protein] reductase: PSM36_0570, fabG1, fabG3.
(15) (3R)-3-Hydroxydecanoyl-[acyl-carrier protein] <=> trans-Dec-2-enoyl-[acp]. (3R)-3-Hydroxydecanoyl-[acyl-carrier protein] <=> trans-Dec-2-enoyl-[acp] + H2O (R04535, EC 4.2.1.59). Catalysed by 3-hydroxyacyl-[acyl-carrier-protein] dehydratase: PSM36_0567, PSM36_2775; UDP-3-O-[3-hydroxymyristoyl] N-acetylglucosamine deacetylase / 3-hydroxyacyl-[acyl-carrier-protein] dehydratase: PSM36_2345, lpxC_fabZ.
(16) trans-Dec-2-enoyl-[acp] <=> Decanoyl-[acp]. Decanoyl-[acp] + NAD+ <=> trans-Dec-2-enoyl-[acp] + NADH + H+ (R04961, EC 1.3.1.9). Catalysed by enoyl-[acyl-carrier protein] reductase I: PSM36_3448; enoyl-[acyl-carrier protein] reductase II: PSM36_0249. Alternatively: Decanoyl-[acp] + NADP+ <=> trans-Dec-2-enoyl-[acp] + NADPH + H+ (R04962, EC 1.3.1.10). Catalysed by enoyl-[acyl-carrier protein] reductase I: PSM36_3448.
(17) Decanoyl-[acp] + Malonyl-[acyl-carrier protein] => 3-Oxododecanoyl-[acp]. Decanoyl-[acp] + Malonyl-[acyl-carrier protein] <=> 3-Oxododecanoyl-[acp] + CO2 + Acyl-carrier protein (R04963, EC 2.3.1.179, 2.3.1.41). Catalysed by 3-oxoacyl-[acyl-carrier-protein] synthase I: PSM36_2789; 3-oxoacyl-[acyl-carrier-protein] synthase II: fabF, PSM36_0569, PSM36_2780.
(18) 3-Oxododecanoyl-[acp] <=> (3R)-3-Hydroxydodecanoyl-[acyl-carrier protein]. (3R)-3-Hydroxydodecanoyl-[acyl-carrier protein] + NADP+ <=> 3-Oxododecanoyl-[acp] + NADPH + H+ (R04964, EC 1.1.1.100). Catalysed by 3-oxoacyl-[acyl-carrier protein] reductase: PSM36_0570, fabG1, fabG3.
(19) (3R)-3-Hydroxydodecanoyl-[acyl-carrier protein] <=> trans-Dodec-2-enoyl-[acp]. (3R)-3-Hydroxydodecanoyl-[acyl-carrier protein] <=> trans-Dodec-2-enoyl-[acp] + H2O (R04965, EC 4.2.1.59). Catalysed by 3-hydroxyacyl-[acyl-carrier-protein] dehydratase: PSM36_0567, PSM36_2775; UDP-3-O-[3-hydroxymyristoyl] N-acetylglucosamine deacetylase / 3-hydroxyacyl-[acyl-carrier-protein] dehydratase: PSM36_2345, lpxC_fabZ.
(20) trans-Dodec-2-enoyl-[acp] <=> Dodecanoyl-[acyl-carrier protein]. Dodecanoyl-[acyl-carrier protein] + NAD+ <=> trans-Dodec-2-enoyl-[acp] + NADH + H+ (R04724, EC 1.3.1.9). Catalysed by enoyl-[acyl-carrier protein] reductase I: PSM36_3448; enoyl-[acyl-carrier protein] reductase II: PSM36_0249. Alternatively: Dodecanoyl-[acyl-carrier protein] + NADP+ <=> trans-Dodec-2-enoyl-[acp] + NADPH + H+ (R04725, EC 1.3.1.10). Catalysed by enoyl-[acyl-carrier protein] reductase I: PSM36_3448.
(21) Dodecanoyl-[acyl-carrier protein] + Malonyl-[acyl-carrier protein] => 3-Oxotetradecanoyl-[acp]. Dodecanoyl-[acyl-carrier protein] + Malonyl-[acyl-carrier protein] <=> 3-Oxotetradecanoyl-[acp] + CO2 + Acyl-carrier protein (R04726, EC 2.3.1.179, 2.3.1.41). Catalysed by 3-oxoacyl-[acyl-carrier-protein] synthase I: PSM36_2789; 3-oxoacyl-[acyl-carrier-protein] synthase II: fabF, PSM36_0569, PSM36_2780.
(22) 3-Oxotetradecanoyl-[acp] <=> (3R)-3-Hydroxytetradecanoyl-[acyl-carrier protein]. (3R)-3-Hydroxytetradecanoyl-[acyl-carrier protein] + NADP+ <=> 3-Oxotetradecanoyl-[acp] + NADPH + H+ (R04566, EC 1.1.1.100). Catalysed by 3-oxoacyl-[acyl-carrier protein] reductase: PSM36_0570, fabG1, fabG3.
(23) (3R)-3-Hydroxytetradecanoyl-[acyl-carrier protein] <=> trans-Tetradec-2-enoyl-[acp]. (3R)-3-Hydroxytetradecanoyl-[acyl-carrier protein] <=> trans-Tetradec-2-enoyl-[acp] + H2O (R04568, EC 4.2.1.59). Catalysed by 3-hydroxyacyl-[acyl-carrier-protein] dehydratase: PSM36_0567, PSM36_2775; UDP-3-O-[3-hydroxymyristoyl] N-acetylglucosamine deacetylase / 3-hydroxyacyl-[acyl-carrier-protein] dehydratase: PSM36_2345, lpxC_fabZ.
(24) trans-Tetradec-2-enoyl-[acp] <=> Tetradecanoyl-[acp]. Tetradecanoyl-[acp] + NAD+ <=> trans-Tetradec-2-enoyl-[acp] + NADH + H+ (R04966, EC 1.3.1.9). Catalysed by enoyl-[acyl-carrier protein] reductase I: PSM36_3448; enoyl-[acyl-carrier protein] reductase II: PSM36_0249. Alternatively: Tetradecanoyl-[acp] + NADP+ <=> trans-Tetradec-2-enoyl-[acp] + NADPH + H+ (R04967, EC 1.3.1.10). Catalysed by enoyl-[acyl-carrier protein] reductase I: PSM36_3448.
(25) Tetradecanoyl-[acp] + Malonyl-[acyl-carrier protein] => 3-Oxohexadecanoyl-[acp]. Tetradecanoyl-[acp] + Malonyl-[acyl-carrier protein] <=> 3-Oxohexadecanoyl-[acp] + CO2 + Acyl-carrier protein (R04968, EC 2.3.1.179, 2.3.1.41). Catalysed by 3-oxoacyl-[acyl-carrier-protein] synthase I: PSM36_2789; 3-oxoacyl-[acyl-carrier-protein] synthase II: fabF, PSM36_0569, PSM36_2780.
(26) 3-Oxohexadecanoyl-[acp] <=> (3R)-3-Hydroxypalmitoyl-[acyl-carrier protein]. (3R)-3-Hydroxypalmitoyl-[acyl-carrier protein] + NADP+ <=> 3-Oxohexadecanoyl-[acp] + NADPH + H+ (R04543, EC 1.1.1.100). Catalysed by 3-oxoacyl-[acyl-carrier protein] reductase: PSM36_0570, fabG1, fabG3.
(27) (3R)-3-Hydroxypalmitoyl-[acyl-carrier protein] <=> trans-Hexadec-2-enoyl-[acp]. (3R)-3-Hydroxypalmitoyl-[acyl-carrier protein] <=> trans-Hexadec-2-enoyl-[acp] + H2O (R04544, EC 4.2.1.59). Catalysed by 3-hydroxyacyl-[acyl-carrier-protein] dehydratase: PSM36_0567, PSM36_2775; UDP-3-O-[3-hydroxymyristoyl] N-acetylglucosamine deacetylase / 3-hydroxyacyl-[acyl-carrier-protein] dehydratase: PSM36_2345, lpxC_fabZ.
(28) trans-Hexadec-2-enoyl-[acp] <=> Hexadecanoyl-[acp]. Hexadecanoyl-[acp] + NAD+ <=> trans-Hexadec-2-enoyl-[acp] + NADH + H+ (R04969, EC 1.3.1.9). Catalysed by enoyl-[acyl-carrier protein] reductase I: PSM36_3448; enoyl-[acyl-carrier protein] reductase II: PSM36_0249. Alternatively: Hexadecanoyl-[acp] + NADP+ <=> trans-Hexadec-2-enoyl-[acp] + NADPH + H+ (R04970, EC 1.3.1.10). Catalysed by enoyl-[acyl-carrier protein] reductase I: PSM36_3448.

## Fatty acid biosynthesis, initiation (module M00082, partly present)
(1) Acetyl-CoA <=> Malonyl-CoA. ATP + Acetyl-CoA + HCO3- <=> ADP + Orthophosphate + Malonyl-CoA (R00742, EC 6.4.1.2). Catalysed by acetyl-CoA carboxylase, biotin carboxylase subunit: PSM36_1820.
(2) Malonyl-CoA => Malonyl-[acyl-carrier protein]. Malonyl-CoA + Acyl-carrier protein <=> CoA + Malonyl-[acyl-carrier protein] (R01626, EC 2.3.1.39). Catalysed by [acyl-carrier-protein] S-malonyltransferase: fabD (PSM36_1317).
(3) From the substrate of step 1: Acetyl-CoA => Acetyl-[acyl-carrier protein]. Reaction R01624. No gene is listed for this step.
(4) Acetyl-[acyl-carrier protein] + Malonyl-[acyl-carrier protein] => Acetoacetyl-[acp]. Reaction R04355 (PSM36_2789, fabF, PSM36_0569, PSM36_2780), as in step 1 of module M00083.
Alternative to steps 3-4: Acetyl-CoA + Malonyl-[acyl-carrier protein] => Acetoacetyl-[acp]. Acetyl-CoA + Malonyl-[acyl-carrier protein] <=> Acetoacetyl-[acp] + CoA + CO2 (R10707, EC 2.3.1.180). Catalysed by 3-oxoacyl-[acyl-carrier-protein] synthase III: fabH (PSM36_1148), PSM36_2035.

## Further reactions
Hexadecanoic acid => Palmitoyl-CoA. ATP + Hexadecanoic acid + CoA <=> AMP + Palmitoyl-CoA + Diphosphate (R01280, EC 6.2.1.3). Catalysed by long-chain-fatty-acid---CoA ligase: PSM36_1515, PSM36_1557, PSM36_1670, PSM36_3299.
Acyl-[acyl-carrier protein] + Malonyl-[acyl-carrier protein] => 3-Oxoacyl-[acyl-carrier protein]. Acyl-[acyl-carrier protein] + Malonyl-[acyl-carrier protein] <=> 3-Oxoacyl-[acyl-carrier protein] + CO2 + Acyl-carrier protein (R02768, EC 2.3.1.179, 2.3.1.41). Catalysed by 3-oxoacyl-[acyl-carrier-protein] synthase I: PSM36_2789; 3-oxoacyl-[acyl-carrier-protein] synthase II: fabF, PSM36_0569, PSM36_2780.
3-Oxoacyl-[acyl-carrier protein] <=> (3R)-3-Hydroxyacyl-[acyl-carrier protein]. (3R)-3-Hydroxyacyl-[acyl-carrier protein] + NADP+ <=> 3-Oxoacyl-[acyl-carrier protein] + NADPH + H+ (R02767, EC 1.1.1.100). Catalysed by 3-oxoacyl-[acyl-carrier protein] reductase: PSM36_0570, fabG1, fabG3.
(3R)-3-Hydroxyacyl-[acyl-carrier protein] <=> trans-2,3-Dehydroacyl-[acyl-carrier protein]. (3R)-3-Hydroxyacyl-[acyl-carrier protein] <=> trans-2,3-Dehydroacyl-[acyl-carrier protein] + H2O (R10208, EC 4.2.1.59). Catalysed by 3-hydroxyacyl-[acyl-carrier-protein] dehydratase: PSM36_0567, PSM36_2775; UDP-3-O-[3-hydroxymyristoyl] N-acetylglucosamine deacetylase / 3-hydroxyacyl-[acyl-carrier-protein] dehydratase: PSM36_2345, lpxC_fabZ.
trans-2,3-Dehydroacyl-[acyl-carrier protein] <=> Acyl-[acyl-carrier protein]. Acyl-[acyl-carrier protein] + NAD+ <=> trans-2,3-Dehydroacyl-[acyl-carrier protein] + NADH + H+ (R01403, EC 1.3.1.9). Catalysed by enoyl-[acyl-carrier protein] reductase I: PSM36_3448; enoyl-[acyl-carrier protein] reductase II: PSM36_0249.
trans-2,3-Dehydroacyl-[acyl-carrier protein] <=> Acyl-[acyl-carrier protein]. Acyl-[acyl-carrier protein] + NADP+ <=> trans-2,3-Dehydroacyl-[acyl-carrier protein] + NADPH + H+ (R01404, EC 1.3.1.10). Catalysed by enoyl-[acyl-carrier protein] reductase I: PSM36_3448.
Hexadecanoyl-[acp] + Malonyl-[acyl-carrier protein] => 3-Oxostearoyl-[acp]. Hexadecanoyl-[acp] + Malonyl-[acyl-carrier protein] <=> 3-Oxostearoyl-[acp] + Acyl-carrier protein + CO2 (R07762, EC 2.3.1.179, 2.3.1.41). Catalysed by 3-oxoacyl-[acyl-carrier-protein] synthase I: PSM36_2789; 3-oxoacyl-[acyl-carrier-protein] synthase II: fabF, PSM36_0569, PSM36_2780.
3-Oxostearoyl-[acp] <=> (3R)-3-Hydroxyoctadecanoyl-[acyl-carrier protein]. 3-Oxostearoyl-[acp] + NADPH + H+ <=> (3R)-3-Hydroxyoctadecanoyl-[acyl-carrier protein] + NADP+ (R07763, EC 1.1.1.100). Catalysed by 3-oxoacyl-[acyl-carrier protein] reductase: PSM36_0570, fabG1, fabG3.
(3R)-3-Hydroxyoctadecanoyl-[acyl-carrier protein] <=> (2E)-Octadecenoyl-[acp]. (3R)-3-Hydroxyoctadecanoyl-[acyl-carrier protein] <=> (2E)-Octadecenoyl-[acp] + H2O (R07764, EC 2.3.1.-, 4.2.1.-). Catalysed by 3-hydroxyacyl-[acyl-carrier-protein] dehydratase: PSM36_0567, PSM36_2775.
(2E)-Octadecenoyl-[acp] <=> Octadecanoyl-[acyl-carrier protein]. (2E)-Octadecenoyl-[acp] + NADH + H+ <=> Octadecanoyl-[acyl-carrier protein] + NAD+ (R07765, EC 1.3.1.9). Catalysed by enoyl-[acyl-carrier protein] reductase I: PSM36_3448; enoyl-[acyl-carrier protein] reductase II: PSM36_0249.
Long-chain fatty acid => Long-chain acyl-CoA. ATP + Long-chain fatty acid + CoA <=> AMP + Diphosphate + Long-chain acyl-CoA (R00390, EC 6.2.1.3). Catalysed by long-chain-fatty-acid---CoA ligase: PSM36_1515, PSM36_1557, PSM36_1670, PSM36_3299.

## Modules complete in this genome
beta-Oxidation, acyl-CoA synthesis (M00086)
Fatty acid biosynthesis, elongation (M00083)
